Spermidine biosynthesis in Helianthus annuus

Class: Amine and polyamine biosynthesis. Proteins placed by automatic annotation (unreviewed entries).

Sub-pathway: spermidine from putrescine
Step 1 of 1: spermidine synthase (EC 2.5.1.16). Genes: SPD1 (HannXRQ_Chr17g0570251, A0A251RVD0), SPD1 (HannXRQ_Chr12g0371451, A0A251T2B4), HannXRQ_Chr12g0383441 (A0A251T691), HannXRQ_Chr09g0252991 (A0A251TUE4)
  S-adenosyl 3-(methylsulfanyl)propylamine + putrescine = S-methyl-5'-thioadenosine + spermidine + H(+) [RHEA:12721]
